Citric Acid Cycle in Halobacillus salinus Marseille P2480
Subsystem of EMBL GEMs Halobacillus salinus Marseille P2480, a genome-scale metabolic model of Halobacillus salinus Marseille P2480. It holds 13 reactions and 17 genes.
The model file names no subsystems; reactions are grouped by the subsystem or pathway that their identifiers have in BiGG, VMH, KEGG or MetaCyc, so a group may be only a fragment of its pathway.

- Fumarate + H2O <=> L-Malate in the cytosol. Fumarase (EC 4.2.1.2), encoded by WP_079480726.1.
- L-Malate + NAD+ <=> H+ + NADH + Oxaloacetate in the cytosol. Malate dehydrogenase (EC 1.1.1.37), encoded by WP_079479444.1.
- Acetyl-CoA + H2O + Oxaloacetate => Citrate + CoA + H+ in the cytosol. Citrate synthase (EC 2.3.3.3), encoded by WP_079479442.1 or WP_079480055.1.
- Citrate <=> Isocitrate in the cytosol. Aconitase (EC 4.2.1.3), encoded by WP_079480091.1.
- Cis-Aconitate + H2O <=> Isocitrate in the cytosol. Aconitase (half-reaction B, Isocitrate hydro-lyase) (EC 4.2.1.3), encoded by WP_079477781.1.
- Isocitrate + NADP+ <=> 2-Oxoglutarate + CO2 + NADPH in the cytosol. Isocitrate dehydrogenase (NADP) (EC 1.1.1.42), encoded by WP_079479443.1.
- 2-Oxoglutarate + CoA + NAD+ => CO2 + NADH + Succinyl-CoA in the cytosol. 2-Oxogluterate dehydrogenase (EC 2.3.1.61), encoded by WP_079480441.1 and WP_079480799.1 and WP_079480800.1.
- ATP + CoA + Succinate <=> ADP + Phosphate + Succinyl-CoA in the cytosol. Succinyl-CoA synthetase (ADP-forming) (EC 6.2.1.5), encoded by WP_079480204.1 and WP_079480205.1.
- 2-Oxoglutarate + H+ => CO2 + Succinic semialdehyde in the cytosol. 2 oxoglutarate decarboxylase (EC 4.1.1.71), encoded by WP_079478384.1.
- Citrate <=> Cis-Aconitate + H2O in the cytosol. Aconitase (half-reaction A, Citrate hydro-lyase) (EC 4.2.1.3), encoded by WP_079477781.1.
- L-Malate + Ubiquinone-8 => Oxaloacetate + Ubiquinol-8 in the cytosol. Malate dehydrogenase (ubiquinone 8 as acceptor), encoded by WP_079477581.1.
- L-Malate + Menaquinone 8 => Menaquinol 8 + Oxaloacetate in the cytosol. Malate dehydrogenase (menaquinone 8 as acceptor), encoded by WP_079477581.1.
- FADH2 + Fumarate => FAD + Succinate in the cytosol. Succinate dehydrogenase (EC 1.3.5.1), encoded by WP_079479485.1 and WP_079479486.1 and WP_079480867.1.

Genes: WP_079480091.1, WP_079477781.1, WP_079480441.1, WP_079480799.1, WP_079480800.1, WP_079479442.1, WP_079480055.1, WP_079480726.1, WP_079479443.1, WP_079479444.1, WP_079477581.1, WP_079478384.1, WP_079479485.1, WP_079479486.1, WP_079480867.1, WP_079480204.1, WP_079480205.1